# Protein biosynthesis > mRNA quality control > Exon Junction complex (EJC) > core components > component Y14

Organism: Quercus lobata
Source: MapMan bin assignment (PLAZA 5.0)

Genes assigned to this bin (3):
- Y14 (RNA-binding (RRM/RBD/RNP motifs) family protein)
- QL03p016928
- LOC115953930 (RNA-binding protein Y14B-like)

Identifier: 17.3.1.1.3
Parent bin: Protein biosynthesis > mRNA quality control > Exon Junction complex (EJC) > core components
